# Photosynthesis > photophosphorylation > photosystem I > assembly and maintenance > assembly factor (PSA2)

Organism: Selaginella moellendorffii
Source: MapMan bin assignment (PLAZA 5.0)

Genes assigned to this bin (1):
- SMO331G0037

Identifier: 1.1.4.3.7
Parent bin: Photosynthesis > photophosphorylation > photosystem I > assembly and maintenance
